Organism: Camptotheca acuminata
Source: CacuminataCyc enzyme list, placed on PMN pathways by enzyme name (computationally predicted pathway/genome database)

Steps:
1. acetyl-CoA + a [carboxyl-carrier protein dimer]-N6-carboxybiotinyl-L-lysine => malonyl-CoA + a [biotin carboxyl-carrier-protein dimer]-N6-biotinyl-L-lysine (EC 2.1.3.15)
   no enzyme is linked to this step in the database
2. malonyl-CoA + a soluble [acyl-carrier protein] => coenzyme A + a malonyl-[acp] (EC 2.3.1.39)
   enzyme: [acyl-carrier-protein] S-malonyltransferase, encoded by CACGENE24650
3. acetyl-CoA + a malonyl-[acp] + H+ => an acetoacetyl-[acp] + coenzyme A + CO2 (EC 2.3.1.180)
   enzyme: beta-ketoacyl-ACP synthase, encoded by CACGENE26713, CACGENE11757, CACGENE12971, CACGENE04784
4. an acetoacetyl-[acp] + NADPH + H+ => a (3R)-3-hydroxybutanoyl-[acp] + NADP+ (EC 1.1.1.100)
   no enzyme is linked to this step in the database
5. a (3R)-3-hydroxybutanoyl-[acp] => H2O + a (2E)-but-2-enoyl-[acp] (EC 4.2.1.59)
   no enzyme is linked to this step in the database
6. a (2E)-but-2-enoyl-[acp] + NADH + H+ => a butanoyl-[acp] + NAD+ (EC 1.3.1.9)
   no enzyme is linked to this step in the database
7. a butanoyl-[acp] + a malonyl-[acp] + H+ => a 3-oxohexanoyl-[acp] + CO2 + a soluble [acyl-carrier protein] (EC 2.3.1.179, 2.3.1.41)
   no enzyme is linked to this step in the database
8. a 3-oxohexanoyl-[acp] + NADPH + H+ => a (3R)-3-hydroxyhexanoyl-[acp] + NADP+ (EC 1.1.1.100)
   no enzyme is linked to this step in the database
9. a (3R)-3-hydroxyhexanoyl-[acp] => a (2E)-hex-2-enoyl-[acp] + H2O (EC 4.2.1.59)
   no enzyme is linked to this step in the database
10. a (2E)-hex-2-enoyl-[acp] + NADH + H+ => a hexanoyl-[acp] + NAD+ (EC 1.3.1.9)
   no enzyme is linked to this step in the database
11. a hexanoyl-[acp] + a malonyl-[acp] + H+ => a 3-oxooctanoyl-[acp] + CO2 + a soluble [acyl-carrier protein] (EC 2.3.1.179, 2.3.1.41)
   no enzyme is linked to this step in the database
12. a 3-oxooctanoyl-[acp] + NADPH + H+ => a (3R)-3-hydroxyoctanoyl-[acp] + NADP+ (EC 1.1.1.100)
   no enzyme is linked to this step in the database
13. a (3R)-3-hydroxyoctanoyl-[acp] => a (2E)-oct-2-enoyl-[acp] + H2O (EC 4.2.1.59)
   no enzyme is linked to this step in the database
14. a (2E)-oct-2-enoyl-[acp] + NADH + H+ => an octanoyl-[acp] + NAD+ (EC 1.3.1.9)
   no enzyme is linked to this step in the database
15. an octanoyl-[acp] + a malonyl-[acp] + H+ => a 3-oxodecanoyl-[acp] + CO2 + a soluble [acyl-carrier protein] (EC 2.3.1.179, 2.3.1.41)
   no enzyme is linked to this step in the database
16. a 3-oxodecanoyl-[acp] + NADPH + H+ => a (3R)-3-hydroxydecanoyl-[acp] + NADP+ (EC 1.1.1.100)
   no enzyme is linked to this step in the database
17. a (3R)-3-hydroxydecanoyl-[acp] => a (2E)-dec-2-enoyl-[acp] + H2O (EC 4.2.1.59)
   no enzyme is linked to this step in the database
18. a (2E)-dec-2-enoyl-[acp] + NADH + H+ => a decanoyl-[acp] + NAD+ (EC 1.3.1.9)
   no enzyme is linked to this step in the database
19. a decanoyl-[acp] + a malonyl-[acp] + H+ => a 3-oxododecanoyl-[acp] + CO2 + a soluble [acyl-carrier protein] (EC 2.3.1.179, 2.3.1.41)
   no enzyme is linked to this step in the database
20. a 3-oxododecanoyl-[acp] + NADPH + H+ => a (3R)-3-hydroxydodecanoyl-[acp] + NADP+ (EC 1.1.1.100)
   no enzyme is linked to this step in the database
21. a (3R)-3-hydroxydodecanoyl-[acp] => a (2E)-dodec-2-enoyl-[acp] + H2O (EC 4.2.1.59)
   no enzyme is linked to this step in the database
22. a (2E)-dodec-2-enoyl-[acp] + NADH + H+ => a dodecanoyl-[acp] + NAD+ (EC 1.3.1.9)
   no enzyme is linked to this step in the database
23. a dodecanoyl-[acp] + a malonyl-[acp] + H+ => a 3-oxotetradecanoyl-[acp] + CO2 + a soluble [acyl-carrier protein] (EC 2.3.1.41, 2.3.1.179)
   no enzyme is linked to this step in the database
24. a 3-oxotetradecanoyl-[acp] + NADPH + H+ => a (3R)-3-hydroxytetradecanoyl-[acp] + NADP+ (EC 1.1.1.100)
   no enzyme is linked to this step in the database
25. a (3R)-3-hydroxytetradecanoyl-[acp] => a (2E)-tetradec-2-enoyl-[acp] + H2O (EC 4.2.1.59)
   no enzyme is linked to this step in the database
26. a (2E)-tetradec-2-enoyl-[acp] + NADH + H+ => a myristoyl-[acp] + NAD+ (EC 1.3.1.9)
   no enzyme is linked to this step in the database
27. a myristoyl-[acp] + a malonyl-[acp] + H+ => a 3-oxohexadecanoyl-[acp] + CO2 + a soluble [acyl-carrier protein] (EC 2.3.1.179, 2.3.1.41)
   no enzyme is linked to this step in the database
28. a 3-oxohexadecanoyl-[acp] + NADPH + H+ => a (3R)-3-hydroxyhexadecanoyl-[acp] + NADP+ (EC 1.1.1.100)
   no enzyme is linked to this step in the database
29. a (3R)-3-hydroxyhexadecanoyl-[acp] => H2O + a (2E)-hexadec-2-enoyl-[acp] (EC 4.2.1.59)
   no enzyme is linked to this step in the database
30. a (2E)-hexadec-2-enoyl-[acp] + NADH + H+ => a palmitoyl-[acp] + NAD+ (EC 1.3.1.9)
   no enzyme is linked to this step in the database
31. a palmitoyl-[acp] + H2O => palmitate + a soluble [acyl-carrier protein] + H+ (EC 3.1.2.14)
   no enzyme is linked to this step in the database
32. palmitate + coenzyme A + ATP => palmitoyl-CoA + diphosphate + AMP (EC 6.2.1.3)
   enzyme: palmitate-CoA ligase, encoded by CACGENE13584, CACGENE00567, CACGENE19210, CACGENE19362, CACGENE20805, CACGENE21213, CACGENE21536, CACGENE21687, CACGENE22232, CACGENE02859, CACGENE03037, CACGENE24141, CACGENE04847
33. a dodecanoyl-[acp] + H2O => a soluble [acyl-carrier protein] + laurate + H+ (EC 3.1.2.21)
   no enzyme is linked to this step in the database
   follows step 22
34. laurate + coenzyme A + ATP => lauroyl-CoA + diphosphate + AMP (EC 6.2.1.2, 6.2.1.3)
   no enzyme is linked to this step in the database
35. a palmitoyl-[acp] + malonyl-CoA + H+ => a 3-oxooctadecanoyl-[acp] + CO2 + coenzyme A (EC 2.3.1.41)
36. a 3-oxooctadecanoyl-[acp] + NADPH + H+ => a (3R)-3-hydroxyoctadecanoyl-[acp] + NADP+ (EC 1.1.1.100)
37. a (3R)-3-hydroxyoctadecanoyl-[acp] => a (2E)-octadec-2-enoyl-[acp] + H2O (EC 4.2.1.59)
38. a (2E)-octadec-2-enoyl-[acp] + NADH + H+ => a stearoyl-[acp] + NAD+ (EC 1.3.1.9)
39. a stearoyl-[acp] + H2O => stearate + a soluble [acyl-carrier protein] + H+ (EC 3.1.2.14)
40. stearate + coenzyme A + ATP => stearoyl-CoA + AMP + diphosphate (EC 6.2.1.3)
41. a stearoyl-[acp] + 2 reduced ferredoxin [iron-sulfur] cluster + dioxygen + 2 H+ => an oleoyl-[acp] + 2 oxidized ferredoxin [iron-sulfur] cluster + 2 H2O (EC 1.14.19.2)
   enzyme: stearoyl-[acyl-carrier-protein] 9-desaturase, encoded by CACGENE12523, CACGENE04747, CACGENE25444
42. an oleoyl-[acp] + H2O => a soluble [acyl-carrier protein] + oleate + H+ (EC 3.1.2.14)
   enzyme: Oleoyl-[acyl-carrier-protein] hydrolase, encoded by CACGENE07505, CACGENE09746, CACGENE12844, CACGENE23795, CACGENE23861, CACGENE06987
43. oleate + coenzyme A + ATP => oleoyl-CoA + AMP + diphosphate (EC 6.2.1.3)
   enzyme: acyl-CoA synthetase, encoded by CACGENE13584, CACGENE00567, CACGENE19210, CACGENE19362, CACGENE20805, CACGENE21213, CACGENE21536, CACGENE21687, CACGENE22232, CACGENE02859, CACGENE03037, CACGENE24141, CACGENE04847

Genes (27): CACGENE24650, CACGENE26713, CACGENE11757, CACGENE12971, CACGENE04784, CACGENE13584, CACGENE00567, CACGENE19210, CACGENE19362, CACGENE20805, CACGENE21213, CACGENE21536, CACGENE21687, CACGENE22232, CACGENE02859, CACGENE03037, CACGENE24141, CACGENE04847, CACGENE12523, CACGENE04747, CACGENE25444, CACGENE07505, CACGENE09746, CACGENE12844, CACGENE23795, CACGENE23861, CACGENE06987

Pathway name: superpathway of fatty acid biosynthesis II (plant)

Identifier: PWY-5156
Pathway class: Fatty Acid Biosynthesis
Sub-pathways: palmitate biosynthesis II (bacteria and plants); oleate biosynthesis I (plants); fatty acid biosynthesis initiation I
Evidence in the reference record: computational

Summary (from the reference record of this pathway):
Fatty acid biosynthesis in plants mainly occurs in plastids, although mitochondria are also capable to synthesize fatty acids[PMID 14660674]. The active sites for fatty acid biosynthesis are photosynthetic leaf mesophyll cells, seeds, and oil-accumulating fruits. In plants, the initial condensation of an acetyl group and a malonyl group to give rise to acetoacetyl-ACP is carried out by the condensing enzyme isoform KAS III. The enzyme specifically uses the substrates acetyl-CoA and malonyl-ACP. There is no evidence for the existence, or physiological significance if exists, of a bacterial version of the initial condensation reaction, which utilizes acetyl-ACP and malonyl-ACP[PMID 12624762]. Acetoacetyl-ACP (a beta-ketoacyl-ACP) then enters the elongation cycle, composed of four reactions. One cycle extends the chain length of an acyl-ACP by two carbon units using malonyl-ACP as the carbon donor. The condensing enzyme isoforms KASI and KASII are responsible for elongation steps from C4 to C16, and from C16 to C18, respectively. Unlike their bacterial counterparts, plants KAS I and KAS II do not accept unsaturated acyl-ACP substrates. In most plants, the primary products of the fatty acid elongation cycle are 16:0-ACP and 18:0-ACP. The first double bond is then introduced to 18:0-ACP by delta9 18:0-ACP desaturase, which is ubiquitous to all plants. Additional double bonds are inserted to oleate and palmitate after they are incorporated into lipids (glycolipid desaturation, phospholipid desaturation). Plants also contain very long-chain fatty acids (chain length larger than 18). The additional chain elongation occurs via the very long chain fatty acid biosynthesis pathway (very long chain fatty acid biosynthesis I) located in the ER. Free fatty acids are released from acyl-ACPs and are exported out of plastids.
